Cellular response to chemical stress

Organism: Mus musculus
Source: Reactome R-MMU-9711123; GO: cellular response to chemical stress (GO:0062197)

Inferred computationally, by protein orthology, from the curated human pathway; names of forms and residue numbers follow that pathway's proteins.

Part of: Cellular responses to stress
Sub-pathways:
- KEAP1-NFE2L2 pathway
- Cytoprotection by HMOX1
- Detoxification of Reactive Oxygen Species

Evidence (PubMed): 20840865, 16601269, 24179613, 32189037, 28230817, 22515967, 30327380, 30644759

Genes (sub-pathways included) (146): Abcc1, Adrm1, Akt1, Akt2, Akt3, Alb, Bach1, Blvra, Blvrb, COX1, COX2, COX3, Carm1, Cat, Ccs, Chd9, Cox4i1, Cox4i2, Cox5a, Cox5b, Cox6a1, Cox6a2, Cox6b1, Cox6b2, Cox6c, Cox7a1, Cox7a2, Cox7a2l, Cox7b, Cox7c, Cox8a, Cox8c, Coxfa4, Crebbp, Cul1, Cul3, Cyba, Cybb, Cycs, Ep300, Ero1a, Fabp1, Fbxl17, Gpx1, Gpx2, Gpx3, Gpx5, Gpx6, Gpx7, Gpx8, Gsk3b, Gsr, Gstp1, H13, Hba, Hbb-bs, Hdac3, Helz2, Higd1c, Hmox1, Hmox2, Keap1, Mafk, Map1lc3b, Med1, Mul1, Ncf1, Ncf2, Ncf4, Ncoa1, Ncoa2, Ncoa6, Ncor1, Ncor2, Nfe2l2, Nox4, Nploc4, Nudt2, P4hb, Ppara, Prdx1, Prdx2, Prdx3, Prdx5, Prdx6, Prkaa2, Prkci, Psma1, Psma2, Psma3, Psma4, Psma5, Psma6, Psma7, Psmb1, Psmb2, Psmb3, Psmb4, Psmb5, Psmb6, Psmb7, Psmc1, Psmc2, Psmc3, Psmc4, Psmc5, Psmc6, Psmd1, Psmd11, Psmd12, Psmd13, Psmd14, Psmd2, Psmd3, Psmd6, Psmd7, Psmd8, Rbx1, Rps27a, Rxra, Sesn1, Sesn2, Sin3a, Sin3b, Skp1, Skp2, Smarcd3, Sod1, Sod2, Sod3, Sqstm1, Srxn1, Tbl1x, Tbl1xr1, Tgs1, Trim21, Txn1, Txn2, Txnrd1, Txnrd2, Uba52, Ubb, Ubc, Ubxn7, Ufd1, Vcp